EMBL GEMs Niabella drilacis DSM 25811: Transport, extracellular
Organism: Niabella drilacis DSM 25811
42 reactions and 20 genes.
The model file names no subsystems; reactions are grouped by the subsystem or pathway that their identifiers have in BiGG, VMH, KEGG or MetaCyc, so a group may be only a fragment of its pathway.

1. Acetaldehyde reversible transport
   Acetaldehyde [extracellular space] ⇌ Acetaldehyde [cytosol]
   Genes: none (spontaneous)

2. N-acetylneuraminate proton symport
   N-Acetylneuraminate [extracellular space] + H+ [extracellular space] → N-Acetylneuraminate [cytosol] + H+ [cytosol]
   Genes: WP_090391681.1

3. 2 oxoglutarate reversible transport via symport
   2-Oxoglutarate [extracellular space] + H+ [extracellular space] ⇌ 2-Oxoglutarate [cytosol] + H+ [cytosol]
   Genes: WP_090388001.1 or WP_090388003.1

4. L arganine reversible transport via proton symport
   L-Arginine [extracellular space] + H+ [extracellular space] → L-Arginine [cytosol] + H+ [cytosol]
   Genes: WP_090389111.1

5. ARGtiDF
   L-Arginine [extracellular space] ⇌ L-Arginine [cytosol]
   Genes: WP_090389111.1

6. Aspartate transport via proton symport (2 H)
   L-Aspartate [extracellular space] + 2 H+ [extracellular space] → L-Aspartate [cytosol] + 2 H+ [cytosol]
   Genes: WP_090389172.1

7. Benzoate transport (diffusion)
   Benzoate [extracellular space] ⇌ Benzoate [cytosol]
   Genes: none (spontaneous)

8. CO2 transporter via diffusion
   CO2 [extracellular space] ⇌ CO2 [cytosol]
   Genes: none (spontaneous)

9. Deoxyadenosine transport in via proton symport
   Deoxyadenosine [extracellular space] + H+ [extracellular space] → Deoxyadenosine [cytosol] + H+ [cytosol]
   Genes: WP_090388477.1

10. Deoxycytidine transport in via proton symport
   Deoxycytidine [extracellular space] + H+ [extracellular space] → Deoxycytidine [cytosol] + H+ [cytosol]
   Genes: WP_090388477.1

11. Deoxyguanosine transport in via proton symport
   Deoxyguanosine [extracellular space] + H+ [extracellular space] → Deoxyguanosine [cytosol] + H+ [cytosol]
   Genes: WP_090388477.1

12. Deoxyinosine transport in via proton symport
   Deoxyinosine [extracellular space] + H+ [extracellular space] → Deoxyinosine [cytosol] + H+ [cytosol]
   Genes: WP_090388477.1

13. Deoxyuridine transport in via proton symport
   Deoxyuridine [extracellular space] + H+ [extracellular space] → Deoxyuridine [cytosol] + H+ [cytosol]
   Genes: WP_090388477.1

14. L-fucose transport via proton symport
   L-Fucose [extracellular space] + H+ [extracellular space] ⇌ L-Fucose [cytosol] + H+ [cytosol]
   Genes: WP_090393558.1

15. Fumarate transport via proton symport (2 H)
   Fumarate [extracellular space] + 2 H+ [extracellular space] → Fumarate [cytosol] + 2 H+ [cytosol]
   Genes: WP_090389172.1

16. D-glucose transport in via proton symport
   D-Glucose [extracellular space] + H+ [extracellular space] → D-Glucose [cytosol] + H+ [cytosol]
   Genes: WP_090389137.1

17. Guanosine transport in via proton symport
   Guanosine [extracellular space] + H+ [extracellular space] → Guanosine [cytosol] + H+ [cytosol]
   Genes: WP_090388477.1

18. H2O transport via diffusion
   H2O [extracellular space] ⇌ H2O [cytosol]
   Genes: WP_090388380.1 (can also be spontaneous)

19. H2St
   Hydrogen sulfide [extracellular space] ⇌ Hydrogen sulfide [cytosol]
   Genes: none (spontaneous)

20. L-idonate transport via proton symport, reversible, EC 3.6.3
   H+ [extracellular space] + L-Idonate [extracellular space] ⇌ H+ [cytosol] + L-Idonate [cytosol]
   Genes: WP_090390441.1

21. Potassium reversible transport  via proton symport
   H+ [extracellular space] + Potassium [extracellular space] → H+ [cytosol] + Potassium [cytosol]
   Genes: WP_090390633.1

22. Lactose transport via proton symport
   H+ [extracellular space] + Lactose [extracellular space] ⇌ H+ [cytosol] + Lactose [cytosol]

23. L lactate reversible transport via proton symport
   H+ [extracellular space] + L-Lactate [extracellular space] ⇌ H+ [cytosol] + L-Lactate [cytosol]
   Genes: WP_090391681.1

24. LYStiDF
   L-Lysine [extracellular space] ⇌ L-Lysine [cytosol]
   Genes: WP_090389111.1

25. Malate transport via proton symport (2 H)
   2 H+ [extracellular space] + L-Malate [extracellular space] → 2 H+ [cytosol] + L-Malate [cytosol]
   Genes: WP_090389172.1

26. Sodium proton antiporter  HNA is 11
   Sodium [cytosol] + H+ [extracellular space] → H+ [cytosol] + Sodium [extracellular space]
   Genes: WP_090391546.1

27. Ammonia reversible transport
   Ammonium [extracellular space] ⇌ Ammonium [cytosol]
   Genes: WP_090388043.1 (can also be spontaneous)

28. NMN permease
   NMN [extracellular space] → NMN [cytosol]
   Genes: WP_090389612.1

29. NO transport (diffusion)
   Nitric oxide [extracellular space] ⇌ Nitric oxide [cytosol]

30. O2 transport  diffusion
   O2 [extracellular space] ⇌ O2 [cytosol]
   Genes: none (spontaneous)

31. Phosphate reversible transport via symport
   H+ [extracellular space] + Phosphate [extracellular space] ⇌ H+ [cytosol] + Phosphate [cytosol]
   Genes: WP_090392018.1

32. L proline reversible transport via proton symport
   H+ [extracellular space] + L-Proline [extracellular space] ⇌ H+ [cytosol] + L-Proline [cytosol]
   Genes: WP_090388001.1 or WP_090389083.1 or WP_090390979.1

33. Na+/Proline-L symporter
   Sodium [extracellular space] + L-Proline [extracellular space] → Sodium [cytosol] + L-Proline [cytosol]
   Genes: WP_090390690.1 or WP_090390979.1

34. Pyridoxine transport via diffusion
   Pyridoxine [extracellular space] ⇌ Pyridoxine [cytosol]

35. Pyruvate transport in via proton symport
   H+ [extracellular space] + Pyruvate [extracellular space] ⇌ H+ [cytosol] + Pyruvate [cytosol]
   Genes: WP_090391681.1

36. Succinate transport via proton symport (2 H)
   2 H+ [extracellular space] + Succinate [extracellular space] → 2 H+ [cytosol] + Succinate [cytosol]
   Genes: WP_090389172.1

37. Thiamine transport in via proton symport
   H+ [extracellular space] + Thiamin [extracellular space] → H+ [cytosol] + Thiamin [cytosol]

38. Urea transport via facilitate diffusion
   Urea [extracellular space] ⇌ Urea [cytosol]
   Genes: WP_090391262.1

39. Uridine transport in via proton symport
   H+ [extracellular space] + Uridine [extracellular space] → H+ [cytosol] + Uridine [cytosol]
   Genes: WP_090388477.1

40. Xanthosine transport in via proton symport
   H+ [extracellular space] + Xanthosine [extracellular space] ⇌ H+ [cytosol] + Xanthosine [cytosol]
   Genes: WP_090388477.1

41. Ornithine transport via diffusion
   Ornithine [extracellular space] ⇌ Ornithine [cytosol]
   Genes: WP_090389111.1

42. Putrescine/ornithine antiporter
   Ornithine [cytosol] + Putrescine [extracellular space] ⇌ Putrescine [cytosol] + Ornithine [extracellular space]
   Genes: WP_090392899.1

Genes: WP_090391681.1, WP_090388001.1, WP_090388003.1, WP_090389111.1, WP_090389172.1, WP_090388477.1, WP_090393558.1, WP_090389137.1, WP_090388380.1, WP_090390441.1, WP_090390633.1, WP_090391546.1, WP_090388043.1, WP_090389612.1, WP_090392018.1, WP_090389083.1, WP_090390979.1, WP_090390690.1, WP_090392899.1, WP_090391262.1